Pathway: Phagosome - Emydura macquarii macquarii (eastern short-necked turtle)
KEGG pathway emq04145
Organism: Emydura macquarii macquarii (eastern short-necked turtle) (Eukaryotes > Animals > Reptiles > Testudines)
The steps and any description are KEGG's general ones. This genome's genes are matched to them by orthology.
Only part of this genome's gene assignments is listed here.
Class: Cellular Processes > Transport and catabolism

Phagocytosis is the process of taking in relatively large particles by a cell, and is a central mechanism in the tissue remodeling, inflammation, and defense against infectious agents. A phagosome is formed when the specific receptors on the phagocyte surface recognize ligands on the particle surface. After formation, nascent phagosomes progressively acquire digestive characteristics. This maturation of phagosomes involves regulated interaction with the other membrane organelles, including recycling endosomes, late endosomes and lysosomes. The fusion of phagosomes and lysosomes releases toxic products that kill most bacteria and degrade them into fragments. However, some bacteria have strategies to escape the bactericidal mechanisms associated with phagocytosis and survive within host phagocytes.

Interactions and regulation (reference wiring, genes placed by orthology):
* Key: -> activation, -| inhibition, => induced expression, =| repressed expression, --- binding, -+- dissociation, ..> indirect effect, -/- lost interaction, ... state change.
* the complex of EEA1 + RAB5A/RAB5B/RAB5C --- PIK3C3
* the complex of DYNC1H1/DYNC1I2/DYNC1I1 + RAB7A/RAB7B + RILP --- TUBB3 group (TUBB3, TUBB6, TUBB1, TUBB4A, TUBB4B, TUBB, 137162705 [TUBB], 137162707 [TUBB])

Genes:
* PIK3C3 (137141781): phosphatidylinositol 3-kinase [K00914; EC 2.7.1.137]
* PIKFYVE (137153423): 1-phosphatidylinositol-3-phosphate 5-kinase [K00921; EC 2.7.1.150]
* PIK3CA (137145609): phosphatidylinositol-4,5-bisphosphate 3-kinase catalytic subunit alpha/beta/delta [K00922; EC 2.7.1.153]
* PIK3CB (137147130): phosphatidylinositol-4,5-bisphosphate 3-kinase catalytic subunit alpha/beta/delta [K00922; EC 2.7.1.153]
* PIK3CD (137165851): phosphatidylinositol-4,5-bisphosphate 3-kinase catalytic subunit alpha/beta/delta [K00922; EC 2.7.1.153]
* CTSB (137166037): cathepsin B [K01363; EC 3.4.22.1]
* 137157263: cathepsin L [K01365; EC 3.4.22.15]
* CTSL (137166663): cathepsin L [K01365; EC 3.4.22.15]
* 137144645: cathepsin S [K01368; EC 3.4.22.27]
* CTSS (137167391): cathepsin S [K01368; EC 3.4.22.27]
* CTSK (137167415): cathepsin K [K01371; EC 3.4.22.38]
* DNM3 (137142925): dynamin 1/3 [K01528; EC 3.6.5.5]
* DNM1 (137148887): dynamin 1/3 [K01528; EC 3.6.5.5]
* ATP6V1H (137156761): V-type H+-transporting ATPase subunit H [K02144]
* ATP6V1A (137151661): V-type proton ATPase catalytic subunit A [K02145; EC 7.1.2.2]
* ATP6V0D1 (137156166): V-type H+-transporting ATPase subunit d [K02146]
* ATP6V0D2 (137156787): V-type H+-transporting ATPase subunit d [K02146]
* ATP6V1B1 (137143608): V-type H+-transporting ATPase subunit B [K02147]
* ATP6V1B2 (137150121): V-type H+-transporting ATPase subunit B [K02147]
* ATP6V1C1 (137146178): V-type H+-transporting ATPase subunit C [K02148]
* ATP6V1C2 (137150756): V-type H+-transporting ATPase subunit C [K02148]
* ATP6V1D (137159443): V-type H+-transporting ATPase subunit D [K02149]
* ATP6V1E1 (137145340): V-type H+-transporting ATPase subunit E [K02150]
* ATP6V1F (137144560): V-type H+-transporting ATPase subunit F [K02151]
* ATP6V1G3 (137146739): V-type H+-transporting ATPase subunit G [K02152]
* ATP6V1G1 (137148933): V-type H+-transporting ATPase subunit G [K02152]
* ATP6V1G2 (137161161): V-type H+-transporting ATPase subunit G [K02152]
* ATP6V0E2 (137146067): V-type H+-transporting ATPase subunit e [K02153]
* ATP6V0E1 (137165846): V-type H+-transporting ATPase subunit e [K02153]
* ATP6V0A4 (137145506): V-type H+-transporting ATPase subunit a [K02154]
* 137147601: V-type H+-transporting ATPase subunit a [K02154]
* ATP6V0A1 (137148500): V-type H+-transporting ATPase subunit a [K02154]
* TCIRG1 (137154805): V-type H+-transporting ATPase subunit a [K02154]
* PIK3R2 (137161613): phosphoinositide-3-kinase regulatory subunit alpha/beta/delta [K02649]
* PIK3R3 (137166176): phosphoinositide-3-kinase regulatory subunit alpha/beta/delta [K02649]
* PIK3R1 (137166833): phosphoinositide-3-kinase regulatory subunit alpha/beta/delta [K02649]
* ATP6V0B (137166161): V-type H+-transporting ATPase 21kDa proteolipid subunit [K03661]
* 137142491: complement component (3b/4b) receptor 1 [K04011]
* CD14 (137165585): monocyte differentiation antigen CD14 [K04391]
* CFTR (137163859): cystic fibrosis transmembrane conductance regulator [K05031; EC 5.6.1.6]
* 137155365: toll-like receptor 1 [K05398]
* 137154692: ATP-binding cassette, subfamily B (MDR/TAP), member 3 [K05654; EC 7.4.2.14]
* ACTB (137144130): actin beta/gamma 1 [K05692]
* 137144330: actin beta/gamma 1 [K05692]
* 137144473: actin beta/gamma 1 [K05692]
* ACTG1 (137152564): actin beta/gamma 1 [K05692]
* ACTL8 (137165992): actin beta/gamma 1 [K05692]
* ITGB1 (137149214): integrin beta 1 [K05719]
* SYK (137166941): spleen tyrosine kinase [K05855; EC 2.7.10.2]
* CD36 (137163978): CD36 antigen [K06259]
* ITGB2 (137153454): integrin beta 2 [K06464]
* ITGA2 (137151255): integrin alpha 2 [K06481]
* ITGA5 (137144635): integrin alpha 5 [K06484]
* ITGAV (137153568): integrin alpha V [K06487]
* ITGB3 (137148325): integrin beta 3 [K06493]
* CD63 (137141071): CD63 antigen [K06497]
* 137153821: CD63 antigen [K06497]
* LAMP2 (137153114): lysosomal-associated membrane protein 1/2 [K06528]
* LAMP1 (137163438): lysosomal-associated membrane protein 1/2 [K06528]
* MSR1 (137141600): macrophage scavenger receptor 1 [K06558]
* 137161408: C-type lectin domain family 4 member L/M [K06563]
* ITGB5 (137153816): integrin beta 5 [K06588]
* TUBB3 (137145823): tubulin beta [K07375]
* TUBB6 (137153026): tubulin beta [K07375]
* TUBB1 (137157047): tubulin beta [K07375]
* TUBB4A (137161294): tubulin beta [K07375]
* TUBB4B (137161966): tubulin beta [K07375]
* 137162705: tubulin beta [K07375]
* 137162707: tubulin beta [K07375]
* TUBB (137167724): tubulin beta [K07375]
* RAC2 (137160696): Ras-related C3 botulinum toxin substrate 2 [K07860]
* RAB27A (137158198): Ras-related protein Rab-27A [K07885]
* RAB27B (137151162): Ras-related protein Rab-27B [K07886]
* RAB5A (137162283): Ras-related protein Rab-5A [K07887]
* RAB5B (137141074): Ras-related protein Rab-5B [K07888]
* RAB5C (137148493): Ras-related protein Rab-5C [K07889]
* RAB7A (137150366): Ras-related protein Rab-7A [K07897; EC 3.6.5.2]
* RAB7B (137142381): Ras-related protein Rab-7B [K07898]
* CYBA (137147677): cytochrome b-245, alpha polypeptide [K08009]
* NCF2 (137144712): neutrophil cytosolic factor 2 [K08010]
* CALR (137161313): calreticulin [K08057]
* CALR3 (137162047): calreticulin [K08057]
* PIK3R4 (137162210): phosphoinositide-3-kinase, regulatory subunit 4 [K08333; EC 2.7.11.1]
* BECN1 (137148518): beclin [K08334]
* ATG12 (137167094): ubiquitin-like protein ATG12 [K08336]
* ATG7 (137150076): ubiquitin-like modifier-activating enzyme ATG7 [K08337]
* ATG5 (137152055): autophagy-related protein 5 [K08339]
* GABARAPL2 (137149814): GABA(A) receptor-associated protein [K08341]
* GABARAPL1 (137157426): GABA(A) receptor-associated protein [K08341]
* GABARAP (137158041): GABA(A) receptor-associated protein [K08341]
* ATG4C (137144967): cysteine protease ATG4 [K08342; EC 3.4.22.-]
* ATG4B (137147150): cysteine protease ATG4 [K08342; EC 3.4.22.-]
* ATG4A (137153143): cysteine protease ATG4 [K08342; EC 3.4.22.-]
* ATG4D (137161380): cysteine protease ATG4 [K08342; EC 3.4.22.-]
* ATG3 (137151732): ubiquitin-like-conjugating enzyme ATG3 [K08343]
* STX7 (137152176): syntaxin 7 [K08488]
* STX18 (137158596): syntaxin 18 [K08492]
* SNAP23 (137159511): synaptosomal-associated protein 23 [K08508]
* VAMP7 (137153349): vesicle-associated membrane protein 7 [K08515]
* SEC22B (137145511): vesicle transport protein SEC22 [K08517]
* 137152301: oxidised low-density lipoprotein receptor 1 [K08763]
* OLR1 (137157424): oxidised low-density lipoprotein receptor 1 [K08763]
* SEC61B (137167633): protein transport protein SEC61 subunit beta [K09481]
* SFTPD (137141240): pulmonary surfactant-associated protein D [K10068]
* 137157423: pulmonary surfactant-associated protein D [K10068]
* DYNC1H1 (137157638): dynein cytoplasmic 1 heavy chain [K10413]
* DYNC1I2 (137153655): dynein cytoplasmic 1 intermediate chain [K10415]
* DYNC1I1 (137162393): dynein cytoplasmic 1 intermediate chain [K10415]
* DYNLL2 (137146620): dynein light chain LC8-type [K10418]
* DYNLL1 (137154550): dynein light chain LC8-type [K10418]
* DYNLRB2 (137147775): dynein light chain roadblock-type [K10419]
* DYNLRB1 (137157397): dynein light chain roadblock-type [K10419]
* DYNLT1 (137149125): dynein light chain Tctex-type 1/3 [K10420]
* DYNLT3 (137150980): dynein light chain Tctex-type 1/3 [K10420]
* DCTN3 (137141785): dynactin 3 [K10425]
* DCTN4 (137165899): dynactin 4 [K10426]
* DCTN5 (137144080): dynactin 5 [K10427]
* DCTN6 (137158940): dynactin 6 [K10428]
* SEC61A2 (137144527): protein transport protein SEC61 subunit alpha [K10956]
* SEC61A1 (137150373): protein transport protein SEC61 subunit alpha [K10956]
* ANPEP (137158287): aminopeptidase N [K11140; EC 3.4.11.2]
* HGS (137152516): hepatocyte growth factor-regulated tyrosine kinase substrate [K12182]
* EEA1 (137160879): early endosome antigen 1 [K12478]
* NOS1 (137154464): nitric-oxide synthase, brain [K13240; EC 1.14.13.39]
* STX4 (137144777): syntaxin 4 [K13502]
* 137147129: vesicle-associated membrane protein 2 [K13504]
* VAMP2 (137158648): vesicle-associated membrane protein 2 [K13504]
* STX12 (137141705): syntaxin 12/13 [K13813]
* CORO1A (137163588): coronin-1A [K13882]
* RILP (137164939): Rab-interacting lysosomal protein [K13883]
* MARCO (137154232): macrophage receptor with collagenous structure [K13884]
* SCARB1 (137147514): scavenger receptor class B, member 1 [K13885]
* ACTR1A (137146080): centractin [K16575]
* ACTR1B (137147894): centractin [K16575]
* ACTR10 (137157536): actin-related protein 10 [K16576]
* THBS1 (137159565): thrombospondin 1 [K16857]
* ATG16L1 (137147085): autophagy-related protein 16-1 [K17890]
* RUBCN (137161683): run domain Beclin-1 interacting and cysteine-rich containing protein [K19330]
* RABGEF1 (137146586): Rab5 GDP/GTP exchange factor [K20131]
* OSBPL1A (137152002): oxysterol-binding protein-related protein 1/2 [K20174]
* OSBPL2 (137157028): oxysterol-binding protein-related protein 1/2 [K20174]
* VPS11 (137165452): vacuolar protein sorting-associated protein 11 [K20179]
* HMBS (137165461): vacuolar protein sorting-associated protein 11 [K20179]
* VPS16 (137143637): vacuolar protein sorting-associated protein 16 [K20180]
* VPS18 (137159539): vacuolar protein sorting-associated protein 18 [K20181]
* VPS33A (137147464): vacuolar protein sorting-associated protein 33A [K20182]
* VPS39 (137159516): Vam6/Vps39-like protein vacuolar protein sorting-associated protein 39 [K20183]
* VPS41 (137154646): vacuolar protein sorting-associated protein 41 [K20184]
* 137155771: vacuolar fusion protein MON1 [K20195]
* MON1A (137161719): vacuolar fusion protein MON1 [K20195]
* ATG16L2 (137147201): autophagy-related protein 16-2 [K20868]
* UVRAG (137143425): UV radiation resistance-associated gene protein [K21249]
* CYBB (137151079): NADPH oxidase 2 [K21421; EC 1.-.-.-]
* HVCN1 (137147455): voltage-gated hydrogen channel 1 [K22644]
* CCZ1 (137155024): vacuolar fusion protein CCZ1, animal type [K27045]
